Cysteine biosynthesis in Brasilonema sennae CENA114

Genome GCF_006968745.1 (Cyanobacteriota); 5 of 8 orthologous groups present.

- MET3, Sulfate adenylyltransferase small subunit (COG2046; EC 2.7.7.4): DP114_RS26170 (WP_171977504.1, 395 aa)
- CysH, Phosphoadenylyl sulfate (PAPS) reductase (COG0175; EC 1.8.4.8): DP114_RS17065 (WP_169268318.1, 241 aa), DP114_RS30540 (WP_171977911.1, 533 aa)
- CysI, Sulfite reductase beta subunit (hemoprotein) (COG0155; EC 1.8.1.2): DP114_RS09575 (WP_171975969.1, 535 aa), DP114_RS21205 (WP_246162617.1, 498 aa), DP114_RS28285 (WP_171977707.1, 675 aa)
- CysE, Serine acetyltransferase (COG1045; EC 2.3.1.30): DP114_RS02550 (WP_169263082.1, 193 aa), DP114_RS08580 (WP_169264235.1, 263 aa), DP114_RS11180 (WP_169266005.1, 254 aa), DP114_RS18425 (WP_171976781.1, 201 aa), DP114_RS19520 (WP_169266956.1, 241 aa), DP114_RS27695 (WP_171977650.1, 1330 aa)
- CysK, Cysteine synthase (COG0031; EC 2.5.1.47): DP114_RS03485 (WP_171975465.1, 324 aa), DP114_RS10855 (WP_169264941.1, 317 aa), DP114_RS27055 (WP_246162812.1, 419 aa), DP114_RS32760 (WP_169263258.1, 320 aa)
Not found in this genome: CysN (COG2895), CysC (COG0529), CysJ (COG0369)
